L-isoleucine biosynthesis in Pseudomonas caspiana

Class: Amino-acid biosynthesis. Proteins placed by automatic annotation (unreviewed entries).

Sub-pathway: 2-oxobutanoate from L-threonine
Step 1 of 1: threonine ammonia-lyase (EC 4.3.1.19). Genes: ilvA (AUC60_07870, A0A1Y3P846), ilvA (AUC60_08860, A0A1Y3PBZ9)
  L-threonine = 2-oxobutanoate + NH4(+) [RHEA:22108]

Sub-pathway: L-isoleucine from 2-oxobutanoate
Step 1 of 4: acetolactate synthase (EC 2.2.1.6). Genes: ilvH (AUC60_10220, A0A1Y3P1Z6), AUC60_10225 (A0A1Y3P2C9)
  2 pyruvate + H(+) = (2S)-2-acetolactate + CO2 [RHEA:25249]
Step 2 of 4: ketol-acid reductoisomerase (NADP(+)) (EC 1.1.1.86); ketol-acid reductoisomerase [NAD(P)(+)] (EC 1.1.1.383). Genes: ilvC (AUC60_10215, A0A1Y3P1X7)
  (2R)-2,3-dihydroxy-3-methylbutanoate + NADP(+) = (2S)-2-acetolactate + NADPH + H(+) [RHEA:22068]
  (2R,3R)-2,3-dihydroxy-3-methylpentanoate + NADP(+) = (S)-2-ethyl-2-hydroxy-3-oxobutanoate + NADPH + H(+) [RHEA:13493]
Step 3 of 4: dihydroxy-acid dehydratase (EC 4.2.1.9). Genes: ilvD (AUC60_14160, A0A1Y3NZY0)
  (2R,3R)-2,3-dihydroxy-3-methylpentanoate = (S)-3-methyl-2-oxopentanoate + H2O [RHEA:27694]
  (2R)-2,3-dihydroxy-3-methylbutanoate = 3-methyl-2-oxobutanoate + H2O [RHEA:24809]
Step 4 of 4: branched-chain-amino-acid transaminase (EC 2.6.1.42). Genes: AUC60_02925 (A0A1Y3P9G3)
  L-valine + 2-oxoglutarate = 3-methyl-2-oxobutanoate + L-glutamate [RHEA:24813]
  L-leucine + 2-oxoglutarate = 4-methyl-2-oxopentanoate + L-glutamate [RHEA:18321]
  L-isoleucine + 2-oxoglutarate = (S)-3-methyl-2-oxopentanoate + L-glutamate [RHEA:24801]
